# Methane metabolism - Burkholderiales bacterium YL45
KEGG pathway bbay00680
Organism: Burkholderiales bacterium YL45 (Prokaryotes > Bacteria > Betaproteobacteria > unclassified Burkholderiales)
Projected from a reference pathway through KEGG orthologs, so not all of it need apply to this organism.
Class: Metabolism > Energy metabolism

[Serine biosynthesis, glycerate-3P => serine (module M00020, partly present)]
(1) 3-Phospho-D-glycerate => 3-Phosphonooxypyruvate. Reaction R01513. No gene is listed for this step.
(2) 3-Phosphonooxypyruvate => O-Phospho-L-serine. O-Phospho-L-serine + 2-Oxoglutarate <=> 3-Phosphonooxypyruvate + L-Glutamate (R04173, EC 2.6.1.52). Catalysed by phosphoserine aminotransferase: A4V04_01475.
(3) O-Phospho-L-serine => L-Serine. O-Phospho-L-serine + H2O <=> L-Serine + Orthophosphate (R00582, EC 3.1.3.3). Catalysed by phosphoserine phosphatase: A4V04_05415.

[Formaldehyde assimilation, xylulose monophosphate pathway (module M00344, partly present)]
(1) Formaldehyde => Glycerone. Reaction R01440. No gene is listed for this step.
(2) Glycerone => Glycerone phosphate. Reaction R01011. No gene is listed for this step.
(3) Glycerone phosphate <=> D-Fructose 1,6-bisphosphate. D-Fructose 1,6-bisphosphate <=> Glycerone phosphate + D-Glyceraldehyde 3-phosphate (R01068, EC 4.1.2.13). Catalysed by fructose-bisphosphate aldolase, class II: A4V04_00980.
(4) D-Fructose 1,6-bisphosphate => D-Fructose 6-phosphate. D-Fructose 1,6-bisphosphate + H2O <=> D-Fructose 6-phosphate + Orthophosphate (R00762, EC 3.1.3.11). Catalysed by fructose-1,6-bisphosphatase I: A4V04_07750.

[Further reactions]
Glycine => L-Serine. 5,10-Methylenetetrahydrofolate + Glycine + H2O <=> Tetrahydrofolate + L-Serine (R00945, EC 2.1.2.1). Catalysed by glycine hydroxymethyltransferase: glyA (A4V04_12225).
D-Glycerate => 2-Phospho-D-glycerate. D-Glycerate + ATP <=> 2-Phospho-D-glycerate + ADP (R08572, EC 2.7.1.165). Catalysed by glycerate 2-kinase: A4V04_08820.
2-Phospho-D-glycerate <=> Phosphoenolpyruvate. 2-Phospho-D-glycerate <=> Phosphoenolpyruvate + H2O (R00658, EC 4.2.1.11). Catalysed by enolase 1/2/3: A4V04_03195.
Oxaloacetate => (S)-Malate. (S)-Malate + NAD+ <=> Oxaloacetate + NADH + H+ (R00342, EC 1.1.1.37). Catalysed by malate dehydrogenase: A4V04_02935.
(2R)-3-Sulfolactate => 3-Sulfopyruvate. (2R)-3-Sulfolactate + NAD+ <=> 3-Sulfopyruvate + NADH + H+ (R07136, EC 1.1.1.37). Catalysed by malate dehydrogenase: A4V04_02935.
L-Serine => 5,10-Methylenetetrahydromethanopterin. L-Serine + 5,6,7,8-Tetrahydromethanopterin <=> 5,10-Methylenetetrahydromethanopterin + Glycine + H2O (R09099, EC 2.1.2.1). Catalysed by glycine hydroxymethyltransferase: glyA.
2-Phospho-D-glycerate <=> 3-Phospho-D-glycerate (R01518, EC 5.4.2.11). Catalysed by 2,3-bisphosphoglycerate-dependent phosphoglycerate mutase: gpmA (A4V04_09390).
CO2 => Formate. Formate + NADP+ <=> CO2 + NADPH + H+ (R00134, EC 1.17.1.10). Catalysed by formate dehydrogenase (NADP+) beta subunit: A4V04_04855.
Formate => CO2. Formate + NAD+ <=> H+ + CO2 + NADH (R00519, EC 1.17.1.9). Catalysed by formate dehydrogenase major subunit: A4V04_04430, A4V04_12070; formate dehydrogenase iron-sulfur subunit: A4V04_04435, A4V04_12075; formate dehydrogenase subunit gamma: A4V04_04440, A4V04_09045.
Acetyl-CoA => Pyruvate. 2 Reduced ferredoxin + Acetyl-CoA + CO2 + 2 H+ <=> 2 Oxidized ferredoxin + Pyruvate + CoA (R01196, EC 1.2.7.1). Catalysed by pyruvate ferredoxin oxidoreductase alpha subunit: porA (A4V04_03710); pyruvate ferredoxin oxidoreductase beta subunit: A4V04_03705; pyruvate ferredoxin oxidoreductase gamma subunit: A4V04_03715.
Pyruvate => Phosphoenolpyruvate. ATP + Pyruvate + H2O <=> AMP + Phosphoenolpyruvate + Orthophosphate (R00199, EC 2.7.9.2). Catalysed by pyruvate, water dikinase: A4V04_05800.
Trimethylamine N-oxide => Trimethylamine. Trimethylamine + 2 Ferricytochrome c + H2O <=> Trimethylamine N-oxide + 2 Ferrocytochrome c + 2 H+ (R02560, EC 1.7.2.3). Catalysed by trimethylamine-N-oxide reductase (cytochrome c): A4V04_09250.
